EMBL GEMs Marivita hallyeonensis DSM 29431: Nucleotides and nucleic acids
Organism: Marivita hallyeonensis DSM 29431
6 reactions and 5 genes.
The model file names no subsystems; reactions are grouped by the subsystem or pathway that their identifiers have in BiGG, VMH, KEGG or MetaCyc, so a group may be only a fragment of its pathway.

1. 3  nucleotidase  3  AMP (3NUCLE1), EC 3.1.3.6
   H2O + 3'-AMP => Adenosine + Phosphate  (cytosol)
   Genes: WP_072778766.1

2. 3  nucleotidase  3  UMP (3NUCLE2), EC 3.1.3.6
   H2O + 3'-UMP => Phosphate + Uridine  (cytosol)
   Genes: WP_072778766.1

3. 3  nucleotidase  3  cMP (3NUCLE3), EC 3.1.3.6
   H2O + 3'-cmp => Cytidine + Phosphate  (cytosol)
   Genes: WP_072778766.1

4. 3  nucleotidase  guanosine 3  phosphate (3NUCLE4), EC 3.1.3.6
   H2O + 3'-GMP => Guanosine + Phosphate  (cytosol)
   Genes: WP_072778766.1

5. Phosphoribosylformylglycinamidine synthase (PRFGS_1), EC 6.3.5.3
   ATP + N2-Formyl-N1-(5-phospho-D-ribosyl)glycinamide + L-Glutamine + H2O => ADP + 2-(Formamido)-N1-(5-phospho-D-ribosyl)acetamidine + L-Glutamate + 2 H+ + Phosphate  (cytosol)
   Genes: WP_072778596.1 and WP_072778868.1 and WP_072779320.1

6. Uricase (URIC), EC 1.7.3.3
   2 H2O + O2 + Urate => Allantoin + CO2 + Hydrogen peroxide  (cytosol)
   Genes: WP_072777859.1

Genes: WP_072778766.1, WP_072778596.1, WP_072778868.1, WP_072779320.1, WP_072777859.1